Arginine and proline metabolism in Virgibacillus halodenitrificans PDB F2
Subsystem of EMBL GEMs Virgibacillus halodenitrificans PDB F2, a genome-scale metabolic model of Virgibacillus halodenitrificans PDB F2. It holds 27 reactions and 28 genes.
The model file names no subsystems; reactions are grouped by the subsystem or pathway that their identifiers have in BiGG, VMH, KEGG or MetaCyc, so a group may be only a fragment of its pathway.

- N2-Acetyl-L-ornithine + H2O → Acetate + Ornithine in the cytosol. Acetylornithine deacetylase (EC 3.5.1.16), encoded by BME96_RS14640.
- Carbamoyl phosphate + Ornithine ⇌ L-Citrulline + H+ + Phosphate in the cytosol. Ornithine carbamoyltransferase (EC 2.1.3.3), encoded by argF.
- L-Aspartate + ATP + L-Citrulline → AMP + N(omega)-(L-Arginino)succinate + H+ + Diphosphate in the cytosol. Argininosuccinate synthase (EC 6.3.4.5), encoded by BME96_RS17855.
- N(omega)-(L-Arginino)succinate ⇌ L-Arginine + Fumarate in the cytosol. Argininosuccinate lyase (EC 4.3.2.1), encoded by argH or argH.
- L-Arginine + H+ → Agmatine + CO2 in the cytosol. Arginine decarboxylase (EC 4.1.1.19), encoded by BME96_RS11555.
- Agmatine + H2O → Putrescine + Urea in the cytosol. Agmatinase (EC 3.5.3.11), encoded by speB or speB.
- 2-Oxoglutarate + Putrescine → 4-Aminobutanal + L-Glutamate in the cytosol. Putrescine Transaminase (EC 2.6.1.82), no gene assigned.
- 4-Aminobutanal + H2O + Nicotinamide adenine dinucleotide → 4-Aminobutanoate + 2 H+ + Nicotinamide adenine dinucleotide - reduced in the cytosol. Aminobutyraldehyde dehydrogenase (EC 1.2.1.3), encoded by BME96_RS15805 or BME96_RS09465 or BME96_RS06280.
- 4-Aminobutanoate + 2-Oxoglutarate → L-Glutamate + Succinic semialdehyde in the cytosol. 4-aminobutyrate transaminase (EC 2.6.1.19), encoded by BME96_RS03995 or WP_083547476.1.
- Acetyl-CoA + L-Glutamate → N-Acetyl-L-glutamate + Coenzyme A + H+ in the cytosol. N-acetylglutamate synthase (EC 2.3.1.1), encoded by argJ.
- N-Acetyl-L-glutamate + ATP → N-Acetyl-L-glutamyl 5-phosphate + ADP in the cytosol. Acetylglutamate kinase (EC 2.7.2.8), encoded by WP_071648344.1.
- N-Acetyl-L-glutamate 5-semialdehyde + Nicotinamide adenine dinucleotide phosphate + Phosphate ⇌ N-Acetyl-L-glutamyl 5-phosphate + H+ + Nicotinamide adenine dinucleotide phosphate - reduced in the cytosol. N-acetyl-g-glutamyl-phosphate reductase (EC 1.2.1.38), encoded by argC.
- N2-Acetyl-L-ornithine + 2-Oxoglutarate ⇌ N-Acetyl-L-glutamate 5-semialdehyde + L-Glutamate in the cytosol. Acetylornithine transaminase (EC 2.6.1.11), encoded by BME96_RS03995.
- N-Acetyl-L-glutamate 5-semialdehyde + H2O → Acetate + L-Glutamate 5-semialdehyde in the cytosol. N-acetylornithine deacetylase, encoded by BME96_RS14640.
- L-Glutamate 5-semialdehyde → 1-Pyrroline-5-carboxylate + H+ + H2O in the cytosol. L-glutamate 5-semialdehyde dehydratase (spontaneous), spontaneous (no gene).
- 1-Pyrroline-5-carboxylate + 2 H2O + Nicotinamide adenine dinucleotide → L-Glutamate + H+ + Nicotinamide adenine dinucleotide - reduced in the cytosol. 1-pyrroline-5-carboxylate dehydrogenase (EC 1.5.1.12), encoded by pruA or pruA.
- ATP + L-Glutamate → ADP + L-Glutamate 5-phosphate in the cytosol. Glutamate 5-kinase (EC 2.7.2.11), encoded by proB.
- L-Glutamate 5-phosphate + H+ + Nicotinamide adenine dinucleotide phosphate - reduced → L-Glutamate 5-semialdehyde + Nicotinamide adenine dinucleotide phosphate + Phosphate in the cytosol. Glutamate-5-semialdehyde dehydrogenase (EC 1.2.1.41), encoded by BME96_RS03775.
- 1-Pyrroline-5-carboxylate + 2 H+ + Nicotinamide adenine dinucleotide phosphate - reduced → Nicotinamide adenine dinucleotide phosphate + L-Proline in the cytosol. Pyrroline-5-carboxylate reductase (EC 1.5.1.2), encoded by proC.
- H2O + Nicotinamide adenine dinucleotide + Succinic semialdehyde → 2 H+ + Nicotinamide adenine dinucleotide - reduced + Succinate in the cytosol. Succinate-semialdehyde dehydrogenase (NAD) (EC 1.2.1.24), encoded by BME96_RS14260.
- H2O + Nicotinamide adenine dinucleotide phosphate + Succinic semialdehyde → 2 H+ + Nicotinamide adenine dinucleotide phosphate - reduced + Succinate in the cytosol. Succinate-semialdehyde dehydrogenase (NADP) (EC 1.2.1.79), encoded by BME96_RS06575 or BME96_RS14260.
- S-Adenosylmethioninamine + Putrescine → 5-Methylthioadenosine + H+ + Spermidine in the cytosol. Spermidine synthase (EC 2.5.1.16), encoded by WP_033354120.1 or speE.
- 5-Methylthioadenosine + H2O → 5-Methylthio-D-ribose + Adenine in the cytosol. Methylthioadenosine nucleosidase (EC 3.2.2.9), encoded by mtnN or mtnN.
- Ornithine → Ammonium + L-Proline in the cytosol. Ornithine cyclodeaminase (EC 4.3.1.12), encoded by BME96_RS11760.
- 2-Oxoglutarate + Ornithine → L-Glutamate + L-Glutamate 5-semialdehyde in the cytosol. Ornithine transaminase (EC 2.6.1.13), encoded by BME96_RS03995 or BME96_RS04580.
- S-Adenosyl-L-methionine + H+ → S-Adenosylmethioninamine + CO2 in the cytosol. Adenosylmethionine decarboxylase (EC 4.1.1.50), encoded by speD.
- 2 ATP + L-Glutamine + H2O + Bicarbonate → 2 ADP + Carbamoyl phosphate + L-Glutamate + 2 H+ + Phosphate in the cytosol. Carbamoyl-phosphate synthase (glutamine-hydrolysing) (EC 6.3.5.5), encoded by carB and BME96_RS11195.

Genes: BME96_RS03995, WP_083547476.1, BME96_RS15805, BME96_RS09465, BME96_RS06280, WP_071648344.1, argJ, BME96_RS14640, speD, speB, argC, BME96_RS11555, argH, BME96_RS17855, carB, BME96_RS11195, BME96_RS03775, proB, mtnN, argF, BME96_RS11760, BME96_RS04580, pruA, proC, WP_033354120.1, speE, BME96_RS14260, BME96_RS06575